EMBL GEMs Mycoplasma ovis str Michigan: Oxidative Phosphorylation
Organism: Mycoplasma ovis str Michigan
6 reactions and 2 genes.
The model file names no subsystems; reactions are grouped by the subsystem or pathway that their identifiers have in BiGG, VMH, KEGG or MetaCyc, so a group may be only a fragment of its pathway.

1. Cytochrome oxidase bo3 (ubiquinol-8: 2.5 protons) (CYTBO3)
   2.5 H+ [cytosol] + 0.5 O2 [cytosol] + Ubiquinol-8 [cytosol] => H2O [cytosol] + Ubiquinone-8 [cytosol] + 2.5 H+ [extracellular space]

2. NADH dehydrogenase (ubiquinone-8 & 3 protons) (NADH16), EC 1.6.5.3
   4 H+ [cytosol] + Nicotinamide adenine dinucleotide - reduced [cytosol] + Ubiquinone-8 [cytosol] => Nicotinamide adenine dinucleotide [cytosol] + Ubiquinol-8 [cytosol] + 3 H+ [extracellular space]

3. NADH dehydrogenase (demethylmenaquinone-8 & 3 protons) (periplasm) (NADH18pp), EC 1.6.5.3
   2-Demethylmenaquinone 8 [cytosol] + 4 H+ [cytosol] + Nicotinamide adenine dinucleotide - reduced [cytosol] => 2-Demethylmenaquinol 8 [cytosol] + Nicotinamide adenine dinucleotide [cytosol] + 3 H+ [periplasm]

4. Succinate dehydrogenase (irreversible) (SUCDi)
   Ubiquinone-8 + Succinate => Fumarate + Ubiquinol-8  (cytosol)

5. NAD(P) transhydrogenase (THD2), EC 1.6.1.1
   Nicotinamide adenine dinucleotide - reduced [cytosol] + Nicotinamide adenine dinucleotide phosphate [cytosol] + 2 H+ [extracellular space] => 2 H+ [cytosol] + Nicotinamide adenine dinucleotide [cytosol] + Nicotinamide adenine dinucleotide phosphate - reduced [cytosol]

6. Thioredoxin reductase (NADPH) (TRDR), EC 1.8.1.9
   H+ + Nicotinamide adenine dinucleotide phosphate - reduced + Oxidized thioredoxin => Nicotinamide adenine dinucleotide phosphate + Reduced thioredoxin  (cytosol)
   Genes: WP_024071256.1 or WP_043901135.1

Genes: WP_024071256.1, WP_043901135.1